One subsystem of Aeromonas_bestiarum_S24_bc24_testmultiplegenomes (TheMEMOLab/SalmonMicrobialGenomeAtlas_SMGA), a genome-scale metabolic model of Aeromonas bestiarum: 80 reactions and 62 genes.
The model file names no subsystems; reactions are grouped by the subsystem or pathway that their identifiers have in BiGG, VMH, KEGG or MetaCyc, so a group may be only a fragment of its pathway.

reaction | equation | compartment | EC | gene rule | PMID
ATP diphosphohydrolase diphosphate forming | ATP + H2O → 2 H+ + Diphosphate + AMP | cytosol | 3.6.1.8 | Aeromonas_bestiarum_S24_bc24__testmultiplegenomes.RAST.CDS.4367 or Aeromonas_bestiarum_S24_bc24__testmultiplegenomes.RAST.CDS.2638 | -
ATP diphosphate lyase cyclizing 3 5 cyclic AMP forming | ATP → H+ + Diphosphate + CAMP | cytosol | 4.6.1.1 | Aeromonas_bestiarum_S24_bc24__testmultiplegenomes.RAST.CDS.2723 or Aeromonas_bestiarum_S24_bc24__testmultiplegenomes.RAST.CDS.227 | -
adenosine 3 5 phosphate 5 nucleotidohydrolase | H2O + CAMP ⇌ H+ + AMP | cytosol | 3.1.4.17, 3.1.4.53 | Aeromonas_bestiarum_S24_bc24__testmultiplegenomes.RAST.CDS.1217 | -
P1 P4 bis5 adenosyl tetraphosphate nucleotidebisphosphohydrolase | H2O + P1,P4-Bis(5'-adenosyl) tetraphosphate → 2 ADP | cytosol | 3.6.1.41 | Aeromonas_bestiarum_S24_bc24__testmultiplegenomes.RAST.CDS.4244 | -
ATP AMP phosphotransferase | ATP + H+ + AMP ⇌ 2 ADP | cytosol | 2.7.4.3 | Aeromonas_bestiarum_S24_bc24__testmultiplegenomes.RAST.CDS.3154 | -
ATP carbamate phosphotransferase | ATP + CO2 + Ammonium ⇌ 2 H+ + ADP + Carbamoyl phosphate | cytosol | 2.7.2.2 | Aeromonas_bestiarum_S24_bc24__testmultiplegenomes.RAST.CDS.856 | -
Adenosine 5 monophosphate phosphohydrolase | H2O + AMP → Phosphate + Adenosine | cytosol | 3.1.3.5 | Aeromonas_bestiarum_S24_bc24__testmultiplegenomes.RAST.CDS.2413 or Aeromonas_bestiarum_S24_bc24__testmultiplegenomes.RAST.CDS.106 or Aeromonas_bestiarum_S24_bc24__testmultiplegenomes.RAST.CDS.4360 or (Aeromonas_bestiarum_S24_bc24__testmultiplegenomes.RAST.CDS.2616 or Aeromonas_bestiarum_S24_bc24__testmultiplegenomes.RAST.CDS.4173 or Aeromonas_bestiarum_S24_bc24__testmultiplegenomes.RAST.CDS.1835) | -
Adenosine aminohydrolase | H2O + H+ + Adenosine → Ammonium + Inosine | cytosol | 3.5.4.4 | Aeromonas_bestiarum_S24_bc24__testmultiplegenomes.RAST.CDS.2414 or Aeromonas_bestiarum_S24_bc24__testmultiplegenomes.RAST.CDS.430 | -
ATP inosine 5 phosphotransferase | ATP + Inosine → H+ + ADP + IMP | cytosol | 2.7.1.73 | Aeromonas_bestiarum_S24_bc24__testmultiplegenomes.RAST.CDS.3151 | -
Inosine 5 monophosphate phosphohydrolase | H2O + IMP → Phosphate + Inosine | cytosol | 3.1.3.5, 3.1.3.99 | Aeromonas_bestiarum_S24_bc24__testmultiplegenomes.RAST.CDS.4360 or (Aeromonas_bestiarum_S24_bc24__testmultiplegenomes.RAST.CDS.1835 or Aeromonas_bestiarum_S24_bc24__testmultiplegenomes.RAST.CDS.2616 or Aeromonas_bestiarum_S24_bc24__testmultiplegenomes.RAST.CDS.4173) or (Aeromonas_bestiarum_S24_bc24__testmultiplegenomes.RAST.CDS.2164 or Aeromonas_bestiarum_S24_bc24__testmultiplegenomes.RAST.CDS.4360 or Aeromonas_bestiarum_S24_bc24__testmultiplegenomes.RAST.CDS.681) | -
Inosine ribohydrolase | H2O + Inosine ⇌ D-Ribose + Hypoxanthine | cytosol | 3.2.2.1, 3.2.2.2, 3.2.2.8 | Aeromonas_bestiarum_S24_bc24__testmultiplegenomes.RAST.CDS.2049 | -
IMP diphosphate phospho D ribosyltransferase | 5-Phospho-alpha-D-ribose 1-diphosphate + Hypoxanthine → H+ + Diphosphate + IMP | cytosol | 2.4.2.8 | Aeromonas_bestiarum_S24_bc24__testmultiplegenomes.RAST.CDS.1423 | -
IMP 1 2 hydrolase decyclizing | H2O + IMP ⇌ 5-Formamido-1-(5-phospho-D-ribosyl)imidazole-4-carboxamide | cytosol | 2.1.2.3, 3.5.4.10 | Aeromonas_bestiarum_S24_bc24__testmultiplegenomes.RAST.CDS.4346 | -
10 Formyltetrahydrofolate 5 phosphoribosyl 5 amino 4 imidazolecarboxamide formyltransferase | 10-Formyltetrahydrofolate + 5-Amino-1-(5-Phospho-D-ribosyl)imidazole-4-carboxamide ⇌ 5,6,7,8-Tetrahydrofolate + 5-Formamido-1-(5-phospho-D-ribosyl)imidazole-4-carboxamide | cytosol | 2.1.2.3 | Aeromonas_bestiarum_S24_bc24__testmultiplegenomes.RAST.CDS.4346 | -
10 Formyltetrahydrofolate 5 phosphoribosylglycinamide formyltransferase | 10-Formyltetrahydrofolate + N1-(5-Phospho-D-ribosyl)glycinamide ⇌ H+ + 5,6,7,8-Tetrahydrofolate + N2-Formyl-N1-(5-phospho-D-ribosyl)glycinamide | cytosol | 2.1.2.2 | Aeromonas_bestiarum_S24_bc24__testmultiplegenomes.RAST.CDS.2172 | -
5 Phosphoribosylformylglycinamide L glutamine amido ligase ADP forming | ATP + H2O + L-Glutamine + N2-Formyl-N1-(5-phospho-D-ribosyl)glycinamide → H+ + ADP + Phosphate + L-Glutamate + 2-(Formamido)-N1-(5-phospho-D-ribosyl)acetamidine | cytosol | 6.3.5.3 | Aeromonas_bestiarum_S24_bc24__testmultiplegenomes.RAST.CDS.3272 and Aeromonas_bestiarum_S24_bc24__testmultiplegenomes.RAST.CDS.3272 | -
2 Formamido N1 5 phosphoribosylacetamidine cyclo ligase ADP forming | ATP + 2-(Formamido)-N1-(5-phospho-D-ribosyl)acetamidine → H+ + ADP + Phosphate + 5-amino-1-(5-phospho-D-ribosyl)imidazole | cytosol | 6.3.3.1 | Aeromonas_bestiarum_S24_bc24__testmultiplegenomes.RAST.CDS.2173 | -
IMP NAD plus oxidoreductase | H2O + NAD+ + IMP ⇌ H+ + NADH + Xanthosine 5'-phosphate | cytosol | 1.1.1.205 | Aeromonas_bestiarum_S24_bc24__testmultiplegenomes.RAST.CDS.3112 | -
Xanthosine 5 phosphate L glutamine amido ligase AMP forming | ATP + H2O + L-Glutamine + Xanthosine 5'-phosphate → 3 H+ + Diphosphate + AMP + L-Glutamate + GMP | cytosol | 6.3.5.2 | Aeromonas_bestiarum_S24_bc24__testmultiplegenomes.RAST.CDS.3111 or Aeromonas_bestiarum_S24_bc24__testmultiplegenomes.RAST.CDS.3111 | -
ATP GMP phosphotransferase | ATP + H+ + GMP ⇌ ADP + GDP | cytosol | 2.7.4.8 | Aeromonas_bestiarum_S24_bc24__testmultiplegenomes.RAST.CDS.582 | -
inosine 5 phosphate NADP plus oxidoreductase aminating | 2 H+ + NADPH + GMP → Ammonium + NADP+ + IMP | cytosol | 1.6.6.8, 1.7.1.7 | Aeromonas_bestiarum_S24_bc24__testmultiplegenomes.RAST.CDS.1768 | -
IMP L aspartate ligase GDP forming | GTP + L-Aspartate + IMP → 2 H+ + Phosphate + GDP + N6-(1,2-Dicarboxyethyl)-AMP | cytosol | 6.3.4.4 | Aeromonas_bestiarum_S24_bc24__testmultiplegenomes.RAST.CDS.1879 | -
N6 1 2 dicarboxyethylAMP AMP lyase fumarate forming | N6-(1,2-Dicarboxyethyl)-AMP ⇌ AMP + Fumarate | cytosol | 4.3.2.2 | Aeromonas_bestiarum_S24_bc24__testmultiplegenomes.RAST.CDS.3693 or Aeromonas_bestiarum_S24_bc24__testmultiplegenomes.RAST.CDS.3693 | -
1 5 Phosphoribosyl 5 amino 4 N succinocarboxamide imidazole AMP lyase | (S)-2-[5-Amino-1-(5-phospho-D-ribosyl)imidazole-4-carboxamido]succinate ⇌ H+ + Fumarate + 5-Amino-1-(5-Phospho-D-ribosyl)imidazole-4-carboxamide | cytosol | 4.3.2.2 | Aeromonas_bestiarum_S24_bc24__testmultiplegenomes.RAST.CDS.3693 | -
1 5 Phosphoribosyl 5 amino 4 imidazolecarboxamide pyrophosphate phosphoribosyltransferase | H+ + Diphosphate + 5-Amino-1-(5-Phospho-D-ribosyl)imidazole-4-carboxamide ⇌ 5-Phospho-alpha-D-ribose 1-diphosphate + 5a4icamide | cytosol | 2.4.2.7 | Aeromonas_bestiarum_S24_bc24__testmultiplegenomes.RAST.CDS.2924 | -
AMP diphosphate phospho D ribosyltransferase | 5-Phospho-alpha-D-ribose 1-diphosphate + Adenine → H+ + Diphosphate + AMP | cytosol | 2.4.2.7, 2.4.2.8 | Aeromonas_bestiarum_S24_bc24__testmultiplegenomes.RAST.CDS.2924 | -
5 phosphoribosylamine diphosphate phospho alpha D ribosyltransferase glutamate amidating | H2O + L-Glutamine + 5-Phospho-alpha-D-ribose 1-diphosphate → H+ + Diphosphate + L-Glutamate + 5-Phospho-beta-D-ribosylamine | cytosol | 2.4.2.14 | Aeromonas_bestiarum_S24_bc24__testmultiplegenomes.RAST.CDS.2566 | -
5 Phospho D ribosylamine glycine ligase ADP forming | ATP + Glycine + 5-Phospho-beta-D-ribosylamine → H+ + ADP + Phosphate + N1-(5-Phospho-D-ribosyl)glycinamide | cytosol | 6.3.4.13 | Aeromonas_bestiarum_S24_bc24__testmultiplegenomes.RAST.CDS.4347 | -
GMP diphosphate 5 phospho alpha D ribosyltransferase | 5-Phospho-alpha-D-ribose 1-diphosphate + Guanine → H+ + Diphosphate + GMP | cytosol | 2.4.2.22, 2.4.2.7, 2.4.2.8 | Aeromonas_bestiarum_S24_bc24__testmultiplegenomes.RAST.CDS.1423 or Aeromonas_bestiarum_S24_bc24__testmultiplegenomes.RAST.CDS.1570 | -
Guanosine 5 monophosphate phosphohydrolase | H2O + GMP → Phosphate + Guanosine | cytosol | 3.1.3.5 | Aeromonas_bestiarum_S24_bc24__testmultiplegenomes.RAST.CDS.4360 or (Aeromonas_bestiarum_S24_bc24__testmultiplegenomes.RAST.CDS.1835 or Aeromonas_bestiarum_S24_bc24__testmultiplegenomes.RAST.CDS.2616 or Aeromonas_bestiarum_S24_bc24__testmultiplegenomes.RAST.CDS.4173) or (Aeromonas_bestiarum_S24_bc24__testmultiplegenomes.RAST.CDS.2164 or Aeromonas_bestiarum_S24_bc24__testmultiplegenomes.RAST.CDS.4360 or Aeromonas_bestiarum_S24_bc24__testmultiplegenomes.RAST.CDS.681) | -
ATP guanosine 5 phosphotransferase | ATP + Guanosine → H+ + ADP + GMP | cytosol | 2.7.1.73 | Aeromonas_bestiarum_S24_bc24__testmultiplegenomes.RAST.CDS.3151 | -
Guanosine ribohydrolase | H2O + Guanosine ⇌ D-Ribose + Guanine | cytosol | 3.2.2.1, 3.2.2.8 | Aeromonas_bestiarum_S24_bc24__testmultiplegenomes.RAST.CDS.2049 | -
Guanine aminohydrolase | H2O + H+ + Guanine → Ammonium + Xanthine | cytosol | 3.5.4.3 | Aeromonas_bestiarum_S24_bc24__testmultiplegenomes.RAST.CDS.3432 or Aeromonas_bestiarum_S24_bc24__testmultiplegenomes.RAST.CDS.2961 | -
hypoxanthine NAD plus oxidoreductase | H2O + NAD+ + Hypoxanthine ⇌ H+ + NADH + Xanthine | cytosol | 1.17.1.4 | Aeromonas_bestiarum_S24_bc24__testmultiplegenomes.RAST.CDS.2958 or Aeromonas_bestiarum_S24_bc24__testmultiplegenomes.RAST.CDS.2956 or Aeromonas_bestiarum_S24_bc24__testmultiplegenomes.RAST.CDS.2957 | -
xanthine NAD plus oxidoreductase | H2O + NAD+ + Xanthine → H+ + NADH + Urate | cytosol | 1.1.1.204, 1.17.1.4 | Aeromonas_bestiarum_S24_bc24__testmultiplegenomes.RAST.CDS.2958 and Aeromonas_bestiarum_S24_bc24__testmultiplegenomes.RAST.CDS.2957 and Aeromonas_bestiarum_S24_bc24__testmultiplegenomes.RAST.CDS.2956 | -
XMP pyrophosphate phosphoribosyltransferase | 5-Phospho-alpha-D-ribose 1-diphosphate + Xanthine → H+ + Diphosphate + Xanthosine 5'-phosphate | cytosol | 2.4.2.22, 2.4.2.8 | Aeromonas_bestiarum_S24_bc24__testmultiplegenomes.RAST.CDS.1570 | -
Xanthosine 5 phosphate phosphohydrolase | H2O + Xanthosine 5'-phosphate → Phosphate + Xanthosine | cytosol | 3.1.3.5 | Aeromonas_bestiarum_S24_bc24__testmultiplegenomes.RAST.CDS.4360 or (Aeromonas_bestiarum_S24_bc24__testmultiplegenomes.RAST.CDS.4173 or Aeromonas_bestiarum_S24_bc24__testmultiplegenomes.RAST.CDS.2616 or Aeromonas_bestiarum_S24_bc24__testmultiplegenomes.RAST.CDS.1835) or (Aeromonas_bestiarum_S24_bc24__testmultiplegenomes.RAST.CDS.681 or Aeromonas_bestiarum_S24_bc24__testmultiplegenomes.RAST.CDS.4360 or Aeromonas_bestiarum_S24_bc24__testmultiplegenomes.RAST.CDS.2164) | -
Xanthosine ribohydrolase | H2O + Xanthosine ⇌ D-Ribose + Xanthine | cytosol | 3.2.2.1, 3.2.2.8 | Aeromonas_bestiarum_S24_bc24__testmultiplegenomes.RAST.CDS.2049 | -
Xanthosine orthophosphate ribosyltransferase | Phosphate + Xanthosine ⇌ Alpha-D-Ribose 1-phosphate + Xanthine | cytosol | 2.4.2.-, 2.4.2.1 | Aeromonas_bestiarum_S24_bc24__testmultiplegenomes.RAST.CDS.1983 or Aeromonas_bestiarum_S24_bc24__testmultiplegenomes.RAST.CDS.1293 | -
Adenosine phosphate alpha D ribosyltransferase | Phosphate + Adenosine ⇌ Adenine + Alpha-D-Ribose 1-phosphate | cytosol | 2.4.2.1 | Aeromonas_bestiarum_S24_bc24__testmultiplegenomes.RAST.CDS.1293 or Aeromonas_bestiarum_S24_bc24__testmultiplegenomes.RAST.CDS.1983 | -
Deoxyadenosine orthophosphate ribosyltransferase | Phosphate + Deoxyadenosine ⇌ Adenine + 2-Deoxy-D-ribose 1-phosphate | cytosol | 2.4.2.1 | Aeromonas_bestiarum_S24_bc24__testmultiplegenomes.RAST.CDS.1293 or Aeromonas_bestiarum_S24_bc24__testmultiplegenomes.RAST.CDS.1983 | -
Deoxyguanosine orthophosphate ribosyltransferase | Phosphate + Deoxyguanosine ⇌ Guanine + 2-Deoxy-D-ribose 1-phosphate | cytosol | 2.4.2.1, 2.4.2.4 | Aeromonas_bestiarum_S24_bc24__testmultiplegenomes.RAST.CDS.1293 or Aeromonas_bestiarum_S24_bc24__testmultiplegenomes.RAST.CDS.1983 | -
Deoxyinosine orthophosphate ribosyltransferase | Phosphate + Deoxyinosine ⇌ Hypoxanthine + 2-Deoxy-D-ribose 1-phosphate | cytosol | 2.4.2.1, 2.4.2.4 | Aeromonas_bestiarum_S24_bc24__testmultiplegenomes.RAST.CDS.1293 or Aeromonas_bestiarum_S24_bc24__testmultiplegenomes.RAST.CDS.1983 | -
inosine phosphate alpha D ribosyltransferase | Phosphate + Inosine ⇌ Alpha-D-Ribose 1-phosphate + Hypoxanthine | cytosol | 2.4.2.1, 2.4.2.15 | Aeromonas_bestiarum_S24_bc24__testmultiplegenomes.RAST.CDS.1983 or Aeromonas_bestiarum_S24_bc24__testmultiplegenomes.RAST.CDS.1293 | -
guanosine phosphate alpha D ribosyltransferase | Phosphate + Guanosine ⇌ Alpha-D-Ribose 1-phosphate + Guanine | cytosol | 2.4.2.1, 2.4.2.15 | Aeromonas_bestiarum_S24_bc24__testmultiplegenomes.RAST.CDS.1293 or Aeromonas_bestiarum_S24_bc24__testmultiplegenomes.RAST.CDS.1983 | -
ATP GDP phosphotransferase | ATP + GDP ⇌ ADP + GTP | cytosol | 2.7.4.6 | Aeromonas_bestiarum_S24_bc24__testmultiplegenomes.RAST.CDS.3284 | -
GTP phosphohydrolase | H2O + GTP → H+ + Phosphate + GDP | cytosol | 3.6.1.15, 3.6.1.5, 3.6.5.1 | Aeromonas_bestiarum_S24_bc24__testmultiplegenomes.RAST.CDS.1544 | -
GTP diphosphohydrolase diphosphate forming | H2O + GTP → 2 H+ + Diphosphate + GMP | cytosol | 3.6.1.19, 3.6.1.8 | Aeromonas_bestiarum_S24_bc24__testmultiplegenomes.RAST.CDS.4367 | -
ATP GTP 3 diphosphotransferase | ATP + GTP → 2 H+ + AMP + Guanosine 3'-diphosphate 5'-triphosphate | cytosol | 2.7.6.5 | Aeromonas_bestiarum_S24_bc24__testmultiplegenomes.RAST.CDS.4368 or Aeromonas_bestiarum_S24_bc24__testmultiplegenomes.RAST.CDS.584 | -
guanosine 3 diphosphate 5 triphosphate 5 phosphohydrolase | H2O + Guanosine 3'-diphosphate 5'-triphosphate → H+ + Phosphate + Guanosine 3',5'-bis(diphosphate) | cytosol | 3.6.1.11, 3.6.1.40 | Aeromonas_bestiarum_S24_bc24__testmultiplegenomes.RAST.CDS.681 | -
guanosine 3 5 bisdiphosphate 3 diphosphohydrolase | H2O + Guanosine 3',5'-bis(diphosphate) → Diphosphate + GDP | cytosol | 3.1.7.2 | Aeromonas_bestiarum_S24_bc24__testmultiplegenomes.RAST.CDS.584 | -
GTP pyruvate 2 O phosphotransferase | Pyruvate + GTP → H+ + Phosphoenolpyruvate + GDP | cytosol | 2.7.1.40 | Aeromonas_bestiarum_S24_bc24__testmultiplegenomes.RAST.CDS.1940 or Aeromonas_bestiarum_S24_bc24__testmultiplegenomes.RAST.CDS.3761 | -
dATP pyruvate 2 O phosphotransferase | Pyruvate + DATP ⇌ H+ + Phosphoenolpyruvate + DADP | cytosol | 2.7.1.40 | Aeromonas_bestiarum_S24_bc24__testmultiplegenomes.RAST.CDS.1940 or Aeromonas_bestiarum_S24_bc24__testmultiplegenomes.RAST.CDS.3761 | -
ATP dADP phosphotransferase | ATP + DADP ⇌ ADP + DATP | cytosol | 2.7.4.6 | Aeromonas_bestiarum_S24_bc24__testmultiplegenomes.RAST.CDS.3284 | -
ATP dAMP phosphotransferase | ATP + H+ + DAMP ⇌ ADP + DADP | cytosol | 2.7.4.11, 2.7.4.3 | Aeromonas_bestiarum_S24_bc24__testmultiplegenomes.RAST.CDS.3154 | -
dGTP pyruvate 2 O phosphotransferase | Pyruvate + DGTP ⇌ H+ + Phosphoenolpyruvate + DGDP | cytosol | 2.7.1.40 | Aeromonas_bestiarum_S24_bc24__testmultiplegenomes.RAST.CDS.3761 or Aeromonas_bestiarum_S24_bc24__testmultiplegenomes.RAST.CDS.1940 | -
ATP dGDP phosphotransferase | ATP + DGDP ⇌ ADP + DGTP | cytosol | 2.7.4.6 | Aeromonas_bestiarum_S24_bc24__testmultiplegenomes.RAST.CDS.3284 | -
2 Deoxyguanosine 5 triphosphate diphosphohydrolase | H2O + DGTP → 2 H+ + Diphosphate + DGMP | cytosol | 3.6.1.-, 3.6.1.19 | Aeromonas_bestiarum_S24_bc24__testmultiplegenomes.RAST.CDS.4367 | -
2 Deoxyguanosine 5 monophosphate phosphohydrolase | H2O + DGMP → Phosphate + Deoxyguanosine | cytosol | 3.1.3.5 | (Aeromonas_bestiarum_S24_bc24__testmultiplegenomes.RAST.CDS.4360 or Aeromonas_bestiarum_S24_bc24__testmultiplegenomes.RAST.CDS.2164 or Aeromonas_bestiarum_S24_bc24__testmultiplegenomes.RAST.CDS.681) or Aeromonas_bestiarum_S24_bc24__testmultiplegenomes.RAST.CDS.4360 or (Aeromonas_bestiarum_S24_bc24__testmultiplegenomes.RAST.CDS.1835 or Aeromonas_bestiarum_S24_bc24__testmultiplegenomes.RAST.CDS.2616 or Aeromonas_bestiarum_S24_bc24__testmultiplegenomes.RAST.CDS.4173) | -
dGTP triphosphohydrolase | H2O + DGTP ⇌ Inorganic triphosphate + Deoxyguanosine | cytosol | 3.1.5.1 | Aeromonas_bestiarum_S24_bc24__testmultiplegenomes.RAST.CDS.4280 | -
ATP dGMP phosphotransferase | ATP + H+ + DGMP ⇌ ADP + DGDP | cytosol | 2.7.4.12, 2.7.4.8 | Aeromonas_bestiarum_S24_bc24__testmultiplegenomes.RAST.CDS.582 | -
ATP sulfate adenylyltransferase | ATP + Sulfate ⇌ Diphosphate + Adenosine 5'-phosphosulfate | cytosol | 2.7.7.4 | Aeromonas_bestiarum_S24_bc24__testmultiplegenomes.RAST.CDS.1400 or Aeromonas_bestiarum_S24_bc24__testmultiplegenomes.RAST.CDS.1401 | -
ATP adenylylsulfate 3 phosphotransferase | ATP + Adenosine 5'-phosphosulfate → H+ + ADP + 3'-Phosphoadenylyl sulfate | cytosol | 2.7.1.25 | Aeromonas_bestiarum_S24_bc24__testmultiplegenomes.RAST.CDS.1402 | -
ATP IDP phosphotransferase | ATP + IDP ⇌ ADP + ITP | cytosol | 2.7.4.6 | Aeromonas_bestiarum_S24_bc24__testmultiplegenomes.RAST.CDS.3284 | -
Inosine 5 triphosphate pyrophosphohydrolase | H2O + ITP → 2 H+ + Diphosphate + IMP | cytosol | 3.6.1.-, 3.6.1.19, 3.6.1.8 | Aeromonas_bestiarum_S24_bc24__testmultiplegenomes.RAST.CDS.4341 | -
ADP ribose ribophosphohydrolase | H2O + ADPribose → 2 H+ + AMP + Alpha-D-Ribose 5-phosphate | cytosol | 3.6.1.-, 3.6.1.13, 3.6.1.21 | Aeromonas_bestiarum_S24_bc24__testmultiplegenomes.RAST.CDS.1215 | -
2 Deoxyadenosine 5 monophosphate phosphohydrolase | H2O + DAMP → Phosphate + Deoxyadenosine | cytosol | 3.1.3.5 | (Aeromonas_bestiarum_S24_bc24__testmultiplegenomes.RAST.CDS.1835 or Aeromonas_bestiarum_S24_bc24__testmultiplegenomes.RAST.CDS.2616 or Aeromonas_bestiarum_S24_bc24__testmultiplegenomes.RAST.CDS.4173) or Aeromonas_bestiarum_S24_bc24__testmultiplegenomes.RAST.CDS.4360 or (Aeromonas_bestiarum_S24_bc24__testmultiplegenomes.RAST.CDS.681 or Aeromonas_bestiarum_S24_bc24__testmultiplegenomes.RAST.CDS.4360 or Aeromonas_bestiarum_S24_bc24__testmultiplegenomes.RAST.CDS.2164) | -
Deoxyadenosine aminohydrolase | H2O + H+ + Deoxyadenosine → Ammonium + Deoxyinosine | cytosol | 3.5.4.4 | Aeromonas_bestiarum_S24_bc24__testmultiplegenomes.RAST.CDS.430 or Aeromonas_bestiarum_S24_bc24__testmultiplegenomes.RAST.CDS.2414 | -
XTP pyrophosphohydrolase | H2O + XTP → 2 H+ + Diphosphate + Xanthosine 5'-phosphate | cytosol | 3.6.1.-, 3.6.1.19, 3.6.1.66 | Aeromonas_bestiarum_S24_bc24__testmultiplegenomes.RAST.CDS.4341 | -
ATP dIDP phosphotransferase | ATP + DIDP; 2'-deoxyinosine-5'-diphosphate(3-) ⇌ ADP + DITP(4-) | cytosol | 2.7.4.6 | Aeromonas_bestiarum_S24_bc24__testmultiplegenomes.RAST.CDS.3284 | -
2 Deoxyinosine 5 triphosphate pyrophosphohydrolase | H2O + DITP(4-) → 2 H+ + Diphosphate + DIMP C10H12N4O7P | cytosol | 3.6.1.-, 3.6.1.19 | Aeromonas_bestiarum_S24_bc24__testmultiplegenomes.RAST.CDS.4341 | -
2 3 Cyclic AMP 3 nucleotidohydrolase | H2O + 2',3'-Cyclic AMP → H+ + 3 AMP | cytosol | 3.1.4.16 | Aeromonas_bestiarum_S24_bc24__testmultiplegenomes.RAST.CDS.130 | -
2 3 Cyclic GMP 3 nucleotidohydrolase | H2O + 2',3'-Cyclic GMP → H+ + Guanosine 3 phosphate | cytosol | 3.1.4.16 | Aeromonas_bestiarum_S24_bc24__testmultiplegenomes.RAST.CDS.130 | -
R06605 | 5hxudidzcba → CO2 + alltn_R | cytosol | - | unknown gene | -
5 carboxyamino 1 5 phospho D ribosylimidazole carboxymutase | 5-phosphoribosyl-5-carboxyaminoimidazole ⇌ 5-amino-1-(5-phospho-D-ribosyl)imidazole-4-carboxylate | cytosol | 5.4.99.18 | Aeromonas_bestiarum_S24_bc24__testmultiplegenomes.RAST.CDS.441 | -
1 5 Phosphoribosyl 5 amino 4 carboxyimidazole L aspartate ligase ADP forming | ATP + L-Aspartate + 5-amino-1-(5-phospho-D-ribosyl)imidazole-4-carboxylate → H+ + ADP + Phosphate + (S)-2-[5-Amino-1-(5-phospho-D-ribosyl)imidazole-4-carboxamido]succinate | cytosol | 6.3.2.6 | Aeromonas_bestiarum_S24_bc24__testmultiplegenomes.RAST.CDS.4288 | -
2 Deoxyadenosine 5 diphosphate oxidized thioredoxin 2 oxidoreductase | ADP + Reduced thioredoxin → H2O + DADP + Oxidized thioredoxin | cytosol | 1.17.4.1 | Aeromonas_bestiarum_S24_bc24__testmultiplegenomes.RAST.CDS.2793 or Aeromonas_bestiarum_S24_bc24__testmultiplegenomes.RAST.CDS.2794 | -
2 Deoxyadenosine 5 triphosphate oxydized thioredoxin 2 oxidoreductase | ATP + Reduced thioredoxin → H2O + DATP + Oxidized thioredoxin | cytosol | 1.17.4.2 | Aeromonas_bestiarum_S24_bc24__testmultiplegenomes.RAST.CDS.3911 | -
2 Deoxyguanosine 5 diphosphate oxidized thioredoxin 2 oxidoreductase | GDP + Reduced thioredoxin → H2O + DGDP + Oxidized thioredoxin | cytosol | 1.17.4.1 | (Aeromonas_bestiarum_S24_bc24__testmultiplegenomes.RAST.CDS.683 or Aeromonas_bestiarum_S24_bc24__testmultiplegenomes.RAST.CDS.3377) or Aeromonas_bestiarum_S24_bc24__testmultiplegenomes.RAST.CDS.2793 or Aeromonas_bestiarum_S24_bc24__testmultiplegenomes.RAST.CDS.2794 | -
2 Deoxyguanosine 5 triphosphate oxydized thioredoxin 2 oxidoreductase | GTP + Reduced thioredoxin → H2O + DGTP + Oxidized thioredoxin | cytosol | 1.17.4.2 | Aeromonas_bestiarum_S24_bc24__testmultiplegenomes.RAST.CDS.3911 | -

Subsystem: Purine metabolism